Organism: Tenebrionibacter intestinalis. Proteins placed by automatic annotation (unreviewed entries).

Sub-pathway: 1,4-dihydroxy-2-naphthoate from chorismate
Step 1 of 7: isochorismate synthase (EC 5.4.4.2). Genes: menF (JJB97_01850, A0A8K0V2S0)
  chorismate = isochorismate [RHEA:18985]
Step 2 of 7: 2-succinyl-5-enolpyruvyl-6-hydroxy-3-cyclohexene-1-carboxylic-acid synthase (EC 2.2.1.9). Genes: menD (JJB97_01855, A0A8K0V223)
  isochorismate + 2-oxoglutarate + H(+) = 5-enolpyruvoyl-6-hydroxy-2-succinyl-cyclohex-3-ene-1-carboxylate + CO2 [RHEA:25593]
Step 3 of 7: 2-succinyl-6-hydroxy-2,4-cyclohexadiene-1-carboxylate synthase (EC 4.2.99.20). Genes: menH (JJB97_01860, A0A8K0V012)
  5-enolpyruvoyl-6-hydroxy-2-succinyl-cyclohex-3-ene-1-carboxylate = (1R,6R)-6-hydroxy-2-succinyl-cyclohexa-2,4-diene-1-carboxylate + pyruvate [RHEA:25597]
Step 4 of 7: o-succinylbenzoate synthase (EC 4.2.1.113). Genes: menC (JJB97_01870, A0A8K0UZA5)
  (1R,6R)-6-hydroxy-2-succinyl-cyclohexa-2,4-diene-1-carboxylate = 2-succinylbenzoate + H2O [RHEA:10196]
Step 6 of 7: 1,4-dihydroxy-2-naphthoyl-CoA synthase (EC 4.1.3.36). Genes: menB (JJB97_01865, A0A8K0V001)
  2-succinylbenzoyl-CoA + H(+) = 1,4-dihydroxy-2-naphthoyl-CoA + H2O [RHEA:26562]
Step 7 of 7: 1,4-dihydroxy-2-naphthoyl-CoA hydrolase (EC 3.1.2.28). Genes: menI (JJB97_02695, A0A8K0V072)
  1,4-dihydroxy-2-naphthoyl-CoA + H2O = 1,4-dihydroxy-2-naphthoate + CoA + H(+) [RHEA:26309]

Pathway: 1,4-dihydroxy-2-naphthoate biosynthesis (quinol/quinone metabolism) in Tenebrionibacter intestinalis.
